Glycerophospholipid metabolism in Novosphingobium olei

Class: Membrane lipid metabolism. Proteins placed by automatic annotation (unreviewed entries).

Member: glycerol-3-phosphate dehydrogenase [NAD(P)(+)] (EC 1.1.1.94); glycerol-3-phosphate dehydrogenase (NAD(+)) (EC 1.1.1.8). Genes: gpsA (HHL27_09535, A0A7Y0GAG7)
  sn-glycerol 3-phosphate + NAD(+) = dihydroxyacetone phosphate + NADH + H(+) [RHEA:11092]
  sn-glycerol 3-phosphate + NADP(+) = dihydroxyacetone phosphate + NADPH + H(+) [RHEA:11096]
